# Folate biosynthesis - Pseudoalteromonas agarivorans
KEGG pathway paga00790
Organism: Pseudoalteromonas agarivorans (Prokaryotes > Bacteria > other Gammaproteobacteria > Pseudoalteromonas)
Derived from the reference map by orthology, which does not show that the pathway is active here.
Class: Metabolism > Metabolism of cofactors and vitamins

[Tetrahydrofolate biosynthesis, GTP => THF (module M00126, complete in this genome)]
1. GTP => Formamidopyrimidine nucleoside triphosphate. GTP + H2O <=> Formamidopyrimidine nucleoside triphosphate (R00428, EC 3.5.4.16). Catalysed by GTP cyclohydrolase IA: folE (PAGA_a0093); GTP cyclohydrolase IB: folE (PAGA_a3157).
2. Formamidopyrimidine nucleoside triphosphate => 2,5-Diaminopyrimidine nucleoside triphosphate. Formamidopyrimidine nucleoside triphosphate + H2O <=> 2,5-Diaminopyrimidine nucleoside triphosphate + Formate (R05046, EC 3.5.4.16). Catalysed by GTP cyclohydrolase IA: folE; GTP cyclohydrolase IB: folE.
3. 2,5-Diaminopyrimidine nucleoside triphosphate <=> 2,5-Diamino-6-(5'-triphosphoryl-3',4'-trihydroxy-2'-oxopentyl)-amino-4-oxopyrimidine (R05048, EC 3.5.4.16). Catalysed by GTP cyclohydrolase IA: folE; GTP cyclohydrolase IB: folE.
4. 2,5-Diamino-6-(5'-triphosphoryl-3',4'-trihydroxy-2'-oxopentyl)-amino-4-oxopyrimidine => 7,8-Dihydroneopterin 3'-triphosphate. 7,8-Dihydroneopterin 3'-triphosphate + H2O <=> 2,5-Diamino-6-(5'-triphosphoryl-3',4'-trihydroxy-2'-oxopentyl)-amino-4-oxopyrimidine (R04639, EC 3.5.4.16). Catalysed by GTP cyclohydrolase IA: folE; GTP cyclohydrolase IB: folE.
5. 7,8-Dihydroneopterin 3'-triphosphate => Dihydroneopterin phosphate. Reaction R04638. No gene is listed for this step.
6. Dihydroneopterin phosphate => 7,8-Dihydroneopterin. Reaction R04621. No gene is listed for this step.
  Alternative to steps 5-6: 7,8-Dihydroneopterin 3'-triphosphate => 7,8-Dihydroneopterin. 7,8-Dihydroneopterin 3'-triphosphate + 3 H2O <=> 7,8-Dihydroneopterin + 3 Orthophosphate (R04620, EC 3.1.3.1). Catalysed by alkaline phosphatase: phoA (PAGA_a3870), phoA (PAGA_a3872), phoA (PAGA_b0887); alkaline phosphatase D: PAGA_a1736, phoD (PAGA_a2351), phoD (PAGA_a3655).
7. 7,8-Dihydroneopterin => 6-(Hydroxymethyl)-7,8-dihydropterin. 7,8-Dihydroneopterin <=> Glycolaldehyde + 6-(Hydroxymethyl)-7,8-dihydropterin (R03504, EC 4.1.2.25). Catalysed by 7,8-dihydroneopterin aldolase/epimerase/oxygenase: folB (PAGA_a2942).
8. 6-(Hydroxymethyl)-7,8-dihydropterin => 6-Hydroxymethyl-7,8-dihydropterin diphosphate. ATP + 6-(Hydroxymethyl)-7,8-dihydropterin <=> AMP + 6-Hydroxymethyl-7,8-dihydropterin diphosphate (R03503, EC 2.7.6.3). Catalysed by 2-amino-4-hydroxy-6-hydroxymethyldihydropteridine diphosphokinase: folK (PAGA_a0769), folK (PAGA_a2941).
9. From the product of step 7: 6-(Hydroxymethyl)-7,8-dihydropterin => Dihydropteroate. 6-(Hydroxymethyl)-7,8-dihydropterin + 4-Aminobenzoate <=> Dihydropteroate + H2O (R03066, EC 2.5.1.15). Catalysed by dihydropteroate synthase: folP (PAGA_a2717).
10. From the product of step 8: 6-Hydroxymethyl-7,8-dihydropterin diphosphate => Dihydropteroate. 6-Hydroxymethyl-7,8-dihydropterin diphosphate + 4-Aminobenzoate <=> Diphosphate + Dihydropteroate (R03067, EC 2.5.1.15). Catalysed by dihydropteroate synthase: folP.
11. Dihydropteroate => Dihydrofolate. ATP + Dihydropteroate + L-Glutamate <=> ADP + Orthophosphate + Dihydrofolate (R02237, EC 6.3.2.12, 6.3.2.17). Catalysed by dihydrofolate synthase / folylpolyglutamate synthase: folC (PAGA_a1232).
12. Dihydrofolate <=> Tetrahydrofolate. Tetrahydrofolate + NAD+ <=> Dihydrofolate + NADH + H+ (R00936, EC 1.5.1.3). Catalysed by dihydrofolate reductase: folA (PAGA_a3397); dihydromonapterin reductase / dihydrofolate reductase: folM (PAGA_a0094). Alternatively: Tetrahydrofolate + NADP+ <=> Dihydrofolate + NADPH + H+ (R00939, EC 1.5.1.3). Catalysed by dihydrofolate reductase: folA; dihydromonapterin reductase / dihydrofolate reductase: folM.

[Molybdenum cofactor biosynthesis, GTP => molybdenum cofactor (module M00880, complete in this genome)]
1. GTP => (8S)-3',8-Cyclo-7,8-dihydroguanosine 5'-triphosphate. GTP + S-Adenosyl-L-methionine + Reduced acceptor <=> (8S)-3',8-Cyclo-7,8-dihydroguanosine 5'-triphosphate + 5'-Deoxyadenosine + L-Methionine + Acceptor (R09394, EC 4.1.99.22). Catalysed by GTP 3',8-cyclase: moaA (PAGA_a2257), moaA (PAGA_b0715).
2. (8S)-3',8-Cyclo-7,8-dihydroguanosine 5'-triphosphate => Precursor Z. (8S)-3',8-Cyclo-7,8-dihydroguanosine 5'-triphosphate + H2O <=> Precursor Z + Diphosphate (R11372, EC 4.6.1.17). Catalysed by cyclic pyranopterin monophosphate synthase: moaC (PAGA_a2254).
3. Precursor Z => Molybdopterin. Precursor Z + 2 Thiocarboxy-[sulfur-carrier protein] <=> Molybdopterin + 2 Sulfur-carrier protein (R09395, EC 2.8.1.12). Catalysed by molybdopterin synthase catalytic subunit: moaE (PAGA_a2252).
4. Molybdopterin => Adenylated molybdopterin. ATP + Molybdopterin <=> Diphosphate + Adenylated molybdopterin (R09726, EC 2.7.7.75). Catalysed by molybdopterin adenylyltransferase: moaB (PAGA_a2255).
5. Adenylated molybdopterin => Molybdoenzyme molybdenum cofactor. Adenylated molybdopterin + Molybdate <=> Molybdoenzyme molybdenum cofactor + AMP + H2O (R09735, EC 2.10.1.1). Catalysed by molybdopterin molybdotransferase: moeA (PAGA_a2270).

[PreQ1 biosynthesis, GTP => 7-Aminomethyl-7-deazaguanine (module M00988, partly present)]
1. GTP => Formamidopyrimidine nucleoside triphosphate. Reaction R00428 (folE), as in step 1 of module M00126.
2. Formamidopyrimidine nucleoside triphosphate => 2,5-Diaminopyrimidine nucleoside triphosphate. Reaction R05046 (folE), as in step 2 of module M00126.
3. 2,5-Diaminopyrimidine nucleoside triphosphate => 2,5-Diamino-6-(5'-triphosphoryl-3',4'-trihydroxy-2'-oxopentyl)-amino-4-oxopyrimidine. Reaction R05048 (folE), as in step 3 of module M00126.
4. 2,5-Diamino-6-(5'-triphosphoryl-3',4'-trihydroxy-2'-oxopentyl)-amino-4-oxopyrimidine => 7,8-Dihydroneopterin 3'-triphosphate. Reaction R04639 (folE), as in step 4 of module M00126.
5. 7,8-Dihydroneopterin 3'-triphosphate => 6-Carboxy-5,6,7,8-tetrahydropterin. Reaction R09959. No gene is listed for this step.
6. 6-Carboxy-5,6,7,8-tetrahydropterin => 7-Carboxy-7-carbaguanine. 6-Carboxy-5,6,7,8-tetrahydropterin <=> 7-Carboxy-7-carbaguanine + Ammonia (R10002, EC 4.3.99.3). Catalysed by 7-carboxy-7-deazaguanine synthase: queE (PAGA_a1432).
7. 7-Carboxy-7-carbaguanine => 7-Cyano-7-carbaguanine. 2 ATP + Ammonia + 7-Carboxy-7-carbaguanine <=> 2 AMP + 2 Diphosphate + 7-Cyano-7-carbaguanine (R09978, EC 6.3.4.20). Catalysed by 7-cyano-7-deazaguanine synthase: queC (PAGA_a1431).
8. 7-Cyano-7-carbaguanine => 7-Aminomethyl-7-carbaguanine. 7-Aminomethyl-7-carbaguanine + 2 NADP+ <=> 7-Cyano-7-carbaguanine + 2 NADPH + 2 H+ (R07605, EC 1.7.1.13). Catalysed by 7-cyano-7-deazaguanine reductase: queF (PAGA_a2496).

[Further reactions]
  GTP => 2,5-Diamino-6-(5-phospho-D-ribosylamino)pyrimidin-4(3H)-one. GTP + 4 H2O <=> Formate + 2,5-Diamino-6-(5-phospho-D-ribosylamino)pyrimidin-4(3H)-one + 2 Orthophosphate (R00425, EC 3.5.4.25). Catalysed by GTP cyclohydrolase II: ribA (PAGA_a0733); 3,4-dihydroxy 2-butanone 4-phosphate synthase / GTP cyclohydrolase II: ribBA (PAGA_a2999).
  7,8-Dihydroneopterin 3'-triphosphate <=> 7,8-Dihydromonapterin 3'-triphosphate (R11082, EC 5.1.99.7). Catalysed by D-erythro-7,8-dihydroneopterin triphosphate epimerase: folX (PAGA_a0092).
  7,8-Dihydroneopterin => 7,8-Dihydroxanthopterin. 7,8-Dihydroneopterin + Oxygen <=> 7,8-Dihydroxanthopterin + Formate + Glycolaldehyde (R11037, EC 1.13.11.81). Catalysed by 7,8-dihydroneopterin aldolase/epimerase/oxygenase: folB.
  7,8-Dihydroneopterin <=> 7,8-Dihydromonapterin (R11073, EC 5.1.99.8). Catalysed by 7,8-dihydroneopterin aldolase/epimerase/oxygenase: folB.
  7,8-Dihydromonapterin => 5,6,7,8-Tetrahydromonapterin. 5,6,7,8-Tetrahydromonapterin + NADP+ <=> 7,8-Dihydromonapterin + NADPH + H+ (R11019, EC 1.5.1.50). Catalysed by dihydromonapterin reductase / dihydrofolate reductase: folM.
  Dihydrofolate <=> Folate. Dihydrofolate + NAD+ <=> Folate + NADH + H+ (R02235, EC 1.5.1.3). Catalysed by dihydrofolate reductase: folA.
  Folate => Tetrahydrofolate. Tetrahydrofolate + 2 NAD+ <=> Folate + 2 NADH + 2 H+ (R00937, EC 1.5.1.3). Catalysed by dihydrofolate reductase: folA.
  Tetrahydrofolate <=> THF-L-glutamate. ATP + Tetrahydrofolate + L-Glutamate <=> ADP + Orthophosphate + THF-L-glutamate (R00942, EC 6.3.2.17). Catalysed by dihydrofolate synthase / folylpolyglutamate synthase: folC.
  Folate => Tetrahydrofolate. Tetrahydrofolate + 2 NADP+ <=> Folate + 2 NADPH + 2 H+ (R00940, EC 1.5.1.3). Catalysed by dihydrofolate reductase: folA.
  Dihydrofolate <=> Folate. Dihydrofolate + NADP+ <=> Folate + NADPH + H+ (R02236, EC 1.5.1.3). Catalysed by dihydrofolate reductase: folA.
  Tetrahydrobiopterin => 4a-Hydroxytetrahydrobiopterin. L-Phenylalanine + Tetrahydrobiopterin + Oxygen <=> L-Tyrosine + 4a-Hydroxytetrahydrobiopterin (R07211, EC 1.14.16.1). Catalysed by phenylalanine-4-hydroxylase: phhA (PAGA_a1266).
  4a-Hydroxytetrahydrobiopterin => Dihydrobiopterin. 4a-Hydroxytetrahydrobiopterin <=> Dihydrobiopterin + H2O (R04734, EC 4.2.1.96). Catalysed by 4a-hydroxytetrahydrobiopterin dehydratase: phhB (PAGA_a1267).
  7,8-Dihydrobiopterin => Tetrahydrobiopterin. Tetrahydrobiopterin + NADP+ <=> 7,8-Dihydrobiopterin + NADPH + H+ (R11765, EC 1.5.1.3). Catalysed by dihydrofolate reductase: folA.
  Molybdoenzyme molybdenum cofactor => Guanylyl molybdenum cofactor. Molybdoenzyme molybdenum cofactor + GTP <=> Guanylyl molybdenum cofactor + Diphosphate (R11581, EC 2.7.7.77). Catalysed by molybdenum cofactor guanylyltransferase: mobA (PAGA_a2256).
  Molybdoenzyme molybdenum cofactor => Cytidylyl molybdenum cofactor. Molybdoenzyme molybdenum cofactor + CTP <=> Cytidylyl molybdenum cofactor + Diphosphate (R11582, EC 2.7.7.76). Catalysed by molybdenum cofactor cytidylyltransferase: mocA (PAGA_b0709).
  Chorismate => 4-Amino-4-deoxychorismate. Chorismate + L-Glutamine <=> 4-Amino-4-deoxychorismate + L-Glutamate (R01716, EC 2.6.1.85). Catalysed by para-aminobenzoate synthetase component I: pabB (PAGA_a1485).
  4-Amino-4-deoxychorismate => 4-Aminobenzoate. 4-Amino-4-deoxychorismate <=> 4-Aminobenzoate + Pyruvate (R05553, EC 4.1.3.38). Catalysed by 4-amino-4-deoxychorismate lyase: pabC (PAGA_a2285).
  THF-polyglutamate <=> THF-polyglutamate. ATP + THF-polyglutamate(n) + L-Glutamate <=> ADP + Orthophosphate + THF-polyglutamate(n+1) (R04241, EC 6.3.2.17). Catalysed by dihydrofolate synthase / folylpolyglutamate synthase: folC.

[Modules complete in this genome]
  Tetrahydrofolate biosynthesis, GTP => THF (M00126)
  Molybdenum cofactor biosynthesis, GTP => molybdenum cofactor (M00880)
